Organism: Prevotella corporis. Proteins placed by automatic annotation (unreviewed entries).

Sub-pathway: 2-amino-4-hydroxy-6-hydroxymethyl-7,8-dihydropteridine diphosphate from 7,8-dihydroneopterin triphosphate
Step 3 of 4: dihydroneopterin aldolase (EC 4.1.2.25). Genes: HMPREF3226_00083 (A0A133QQE6)
  7,8-dihydroneopterin = 6-hydroxymethyl-7,8-dihydropterin + glycolaldehyde [RHEA:10540]

Sub-pathway: 5,6,7,8-tetrahydrofolate from 7,8-dihydrofolate
Step 1 of 1: dihydrofolate reductase (EC 1.5.1.3). Genes: HMPREF3226_00044 (A0A133QQD2)
  (6S)-5,6,7,8-tetrahydrofolate + NADP(+) = 7,8-dihydrofolate + NADPH + H(+) [RHEA:15009]

Not placed at a step:
Other members. Genes: HMPREF3226_00311 (A0A133QLU0), HMPREF3226_00093 (A0A133QQF6)

Pathway: tetrahydrofolate biosynthesis (cofactor biosynthesis) in Prevotella corporis.
